# Ribosome - Flavobacterium sangjuense
KEGG pathway fsn03010
Organism: Flavobacterium sangjuense (Prokaryotes > Bacteria > Bacteroidota > Flavobacterium)
Genes are placed on KEGG's reference pathway by orthology. The organism may not use every step.
Class: Genetic Information Processing > Translation

Genes:
  rpsA (GS03_01578): 30S ribosomal protein S1 [K02945]
  GS03_00349: hypothetical protein [K02967]
  rpsC (GS03_01191): 30S ribosomal protein S3 [K02982]
  rpsD (GS03_01210): 30S ribosomal protein S4 [K02986]
  rpsE (GS03_01202): 30S ribosomal protein S5 [K02988]
  rpsF (GS03_01901): 30S ribosomal protein S6 [K02990]
  rpsG (GS03_01182): 30S ribosomal protein S7 [K02992]
  rpsH (GS03_01199): 30S ribosomal protein S8 [K02994]
  rpsI (GS03_00348): 30S ribosomal protein S9 [K02996]
  rpsJ (GS03_01184): 30S ribosomal protein S10 [K02946]
  rpsK (GS03_01209): 30S ribosomal protein S11 [K02948]
  rpsL (GS03_01181): 30S ribosomal protein S12 [K02950]
  rpsM (GS03_01208): 30S ribosomal protein S13 [K02952]
  rpsN2 (GS03_01198): Alternate 30S ribosomal protein S14 [K02954]
  rpsO (GS03_00188): 30S ribosomal protein S15 [K02956]
  rpsP (GS03_00914): 30S ribosomal protein S16 [K02959]
  rpsQ (GS03_01194): 30S ribosomal protein S17 [K02961]
  rpsR (GS03_01902): 30S ribosomal protein S18 [K02963]
  rpsS (GS03_01189): 30S ribosomal protein S19 [K02965]
  rpsT (GS03_01491): 30S ribosomal protein S20 [K02968]
  rpsU (GS03_00084): 30S ribosomal protein S21 [K02970]
  rplA (GS03_00073): 50S ribosomal protein L1 [K02863]
  rplB (GS03_01188): 50S ribosomal protein L2 [K02886]
  rplC (GS03_01185): 50S ribosomal protein L3 [K02906]
  rplD (GS03_01186): 50S ribosomal protein L4 [K02926]
  rplE (GS03_01197): 50S ribosomal protein L5 [K02931]
  rplF (GS03_01200): 50S ribosomal protein L6 [K02933]
  rplL (GS03_00071): 50S ribosomal protein L7/L12 [K02935]
  rplI (GS03_01903): 50S ribosomal protein L9 [K02939]
  rplJ (GS03_00072): 50S ribosomal protein L10 [K02864]
  rplK (GS03_00074): 50S ribosomal protein L11 [K02867]
  rplM (GS03_00347): 50S ribosomal protein L13 [K02871]
  rplN (GS03_01195): 50S ribosomal protein L14 [K02874]
  rplO (GS03_01204): 50S ribosomal protein L15 [K02876]
  rplP (GS03_01192): 50S ribosomal protein L16 [K02878]
  rplQ (GS03_01212): 50S ribosomal protein L17 [K02879]
  rplR (GS03_01201): 50S ribosomal protein L18 [K02881]
  rplS (GS03_02623): 50S ribosomal protein L19 [K02884]
  rplT (GS03_01552): 50S ribosomal protein L20 [K02887]
  rplU (GS03_00375): 50S ribosomal protein L21 [K02888]
  rplV (GS03_01190): 50S ribosomal protein L22 [K02890]
  rplW (GS03_01187): 50S ribosomal protein L23 [K02892]
  GS03_01196: hypothetical protein [K02895]
  ctc (GS03_00813): General stress protein CTC [K02897]
  rpmA (GS03_00374): 50S ribosomal protein L27 [K02899]
  rpmB (GS03_01641): 50S ribosomal protein L28 [K02902]
  rpmC (GS03_01193): 50S ribosomal protein L29 [K02904]
  rpmD (GS03_01203): 50S ribosomal protein L30 [K02907]
  rpmE2 (GS03_02680): 50S ribosomal protein L31 type B [K02909]
  rpmF (GS03_00436): 50S ribosomal protein L32 [K02911]
  rpmG (GS03_01642): 50S ribosomal protein L33 [K02913]
  rpmH (GS03_02664): 50S ribosomal protein L34 [K02914]
  rpmI (GS03_01553): 50S ribosomal protein L35 [K02916]
  rpmJ (GS03_01207): 50S ribosomal protein L36 [K02919]
  GS03_01094: 16S ribosomal RNA [K01977]
  GS03_02572: 16S ribosomal RNA [K01977]
  GS03_01557: 16S ribosomal RNA [K01977]
  GS03_01097: 23S ribosomal RNA [K01980]
  GS03_01560: 23S ribosomal RNA [K01980]
  GS03_02569: 23S ribosomal RNA [K01980]
  GS03_01098: 5S ribosomal RNA [K01985]
  GS03_02568: 5S ribosomal RNA [K01985]
  GS03_01561: 5S ribosomal RNA [K01985]
